Organism: Physcomitrium patens
Source: MapMan bin assignment (MapMan store resource 542)

Genes assigned to this bin (4):
pp3c16_16040v3.1, pp3c27_7010v3.1, pp3c27_7020v3.1, pp3c6_22090v3.1

MapMan bin: Photosynthesis > photophosphorylation > photosystem I > LHC-I complex > component LHCa3
Identifier: 1.1.4.1.3
Parent bin: Photosynthesis > photophosphorylation > photosystem I > LHC-I complex
